Isopentenyl diphosphate biosynthesis via DXP pathway in Bacteroides faecalis

Class: Isoprenoid biosynthesis. Proteins placed by automatic annotation (unreviewed entries).

Sub-pathway: isopentenyl diphosphate from 1-deoxy-D-xylulose 5-phosphate
Step 1 of 6: 1-deoxy-D-xylulose-5-phosphate reductoisomerase (EC 1.1.1.267). Genes: dxr (KGMB02408_09900, A0A401LR59)
  2-C-methyl-D-erythritol 4-phosphate + NADP(+) = 1-deoxy-D-xylulose 5-phosphate + NADPH + H(+) [RHEA:13717]
Step 2 of 6: 2-C-methyl-D-erythritol 4-phosphate cytidylyltransferase (EC 2.7.7.60). Genes: ispD (KGMB02408_43630, A0A401M0X1)
  2-C-methyl-D-erythritol 4-phosphate + CTP + H(+) = 4-CDP-2-C-methyl-D-erythritol + diphosphate [RHEA:13429]
Step 3 of 6: 4-(cytidine 5'-diphospho)-2-C-methyl-D-erythritol kinase (EC 2.7.1.148). Genes: ispE (KGMB02408_06750, A0A401LQ82)
  4-CDP-2-C-methyl-D-erythritol + ATP = 4-CDP-2-C-methyl-D-erythritol 2-phosphate + ADP + H(+) [RHEA:18437]
Step 4 of 6: 2-C-methyl-D-erythritol 2,4-cyclodiphosphate synthase (EC 4.6.1.12). Genes: ispF (KGMB02408_16150, A0A401LSV5)
  4-CDP-2-C-methyl-D-erythritol 2-phosphate = 2-C-methyl-D-erythritol 2,4-cyclic diphosphate + CMP [RHEA:23864]
Step 5 of 6: (E)-4-hydroxy-3-methylbut-2-enyl-diphosphate synthase (flavodoxin) (EC 1.17.7.3); (E)-4-hydroxy-3-methylbut-2-enyl-diphosphate synthase (ferredoxin) (EC 1.17.7.1). Genes: ispG (KGMB02408_47420, A0A401M285)
  (2E)-4-hydroxy-3-methylbut-2-enyl diphosphate + oxidized [flavodoxin] + H2O + 2 H(+) = 2-C-methyl-D-erythritol 2,4-cyclic diphosphate + reduced [flavodoxin] [RHEA:43604]
  (2E)-4-hydroxy-3-methylbut-2-enyl diphosphate + 2 oxidized [2Fe-2S]-[ferredoxin] + H2O = 2-C-methyl-D-erythritol 2,4-cyclic diphosphate + 2 reduced [2Fe-2S]-[ferredoxin] + H(+) [RHEA:26119]
Step 6 of 6: 4-hydroxy-3-methylbut-2-enyl diphosphate reductase (EC 1.17.7.4). Genes: ispH (KGMB02408_19120, A0A401LU80)
  dimethylallyl diphosphate + 2 oxidized [2Fe-2S]-[ferredoxin] + H2O = (2E)-4-hydroxy-3-methylbut-2-enyl diphosphate + 2 reduced [2Fe-2S]-[ferredoxin] + 2 H(+) [RHEA:24825]
  isopentenyl diphosphate + 2 oxidized [2Fe-2S]-[ferredoxin] + H2O = (2E)-4-hydroxy-3-methylbut-2-enyl diphosphate + 2 reduced [2Fe-2S]-[ferredoxin] + 2 H(+) [RHEA:24488]
